DUMP biosynthesis in Aquamicrobium lusatiense

Class: Pyrimidine metabolism. Proteins placed by automatic annotation (unreviewed entries).

Sub-pathway: dUMP from dCTP (dUTP route)
Step 2 of 2: dUTP diphosphatase (EC 3.6.1.23). Genes: dut (HNR59_000590, A0A7W9RZR1)
  dUTP + H2O = dUMP + diphosphate + H(+) [RHEA:10248]
